Organism: Synechocystis sp. PCC 6803

Inferred computationally, by protein orthology, from the curated rice pathway; names of forms and residue numbers follow that pathway's proteins.

Steps:

Step 1: pantoyl lactone+beta-alanine->pantothenate
Equation: pantoyl lactone + b-Ala → PanK
Location: cytosol
Catalysed by: panC/cmk, pantoate-beta-alanine ligase activity (EC 6.3.2.1)
Where:
  pantoyl lactone = (R)-pantolactone
  b-Ala = beta-alanine zwitterion
  PanK = (R)-pantothenate

Participating genes (1): panC/cmk

Name of the pathway: Pantothenate and coenzyme A biosynthesis III
Plant Reactome R-SPC-1119394

Parent pathway: Cofactor biosyntheses